Methane metabolism in Pyrococcus sp. ST04
Subsystem of KBase model GCF_000263735.1, a genome-scale metabolic model of Pyrococcus sp. ST04. It holds 4 reactions and 3 genes.
The model file names no subsystems; reactions are grouped by the subsystem or pathway that their identifiers have in BiGG, VMH, KEGG or MetaCyc, so a group may be only a fragment of its pathway.

- H2O + D-fructose-1,6-bisphosphate ⇌ Phosphate + D-fructose-6-phosphate in the cytosol. D-Fructose-1,6-bisphosphate 1-phosphohydrolase (EC 3.1.3.11), encoded by fbp.
- D-arabino-6-Phospho-hex-3-ulose ⇌ D-fructose-6-phosphate in the cytosol. D-arabino-hex-3-ulose-6-phosphate isomerase (EC 5.3.1.27), encoded by hxlAB.
- D-fructose-1,6-bisphosphate ⇌ Glycerone-phosphate + Glyceraldehyde3-phosphate in the cytosol. D-fructose-1,6-bisphosphate D-glyceraldehyde-3-phosphate-lyase (glycerone-phosphate-forming) (EC 4.1.2.13), encoded by fba.
- Formaldehyde + D-Xylulose5-phosphate → Glyceraldehyde3-phosphate + Glycerone in the cytosol. D-Xylulose-5-phosphate:formaldehyde glycolaldehydetransferase (EC 2.2.1.3), no gene assigned.